EMBL GEMs Aneurinibacillus thermoaerophilus L 420 91: Folate Metabolism
Organism: Aneurinibacillus thermoaerophilus L 420 91
8 reactions and 9 genes.
The model file names no subsystems; reactions are grouped by the subsystem or pathway that their identifiers have in BiGG, VMH, KEGG or MetaCyc, so a group may be only a fragment of its pathway.

1. Dihydrofolate reductase (DHFOR2)
   7,8-Dihydrofolate + Nicotinamide adenine dinucleotide phosphate <-> Nicotinamide adenine dinucleotide phosphate - reduced + Folate  (cytosol)
   Genes: WP_057898155.1

2. Glycolaldehyde dehydrogenase (GCALDD), EC 1.2.1.21
   Glycolaldehyde + H2O + Nicotinamide adenine dinucleotide -> Glycolate + 2 H+ + Nicotinamide adenine dinucleotide - reduced  (cytosol)
   Genes: K3F53_RS14275 [WP_057897978_1] or K3F53_RS05820 [WP_057899433_1] or WP_082706123.1

3. 2-amino-4-hydroxy-6-hydroxymethyldihydropteridine diphosphokinase (HPPK)
   ATP + 2 Amino 4 hydroxy 6 hydroxymethyl 7 8 dihydropteridine -> AMP + H+ + 2 Amino 4 hydroxy 6 hydroxymethyl 7 8 dihydropteridine diphosphate  (cytosol)
   Genes: folK [WP_057897108_1]

4. Dihydropteroate synthase (FOLD3), EC 2.5.1.15
   4-Aminobenzoate + 2 Amino 4 hydroxy 6 hydroxymethyl 7 8 dihydropteridine diphosphate -> Dihydropteroate + Diphosphate  (cytosol)
   Genes: folP [WP_057897110_1]

5. Methylenetetrahydrofolate dehydrogenase (NADP) (MTHFD), EC 1.5.1.5
   5,10-Methylenetetrahydrofolate + Nicotinamide adenine dinucleotide phosphate <-> 5,10-Methenyltetrahydrofolate + Nicotinamide adenine dinucleotide phosphate - reduced  (cytosol)
   Genes: folD [WP_057898256_1]

6. Methenyltetrahydrofolate cyclohydrolase (MTHFC), EC 3.5.4.9
   H2O + 5,10-Methenyltetrahydrofolate <-> 10-Formyltetrahydrofolate + H+  (cytosol)
   Genes: folD [WP_057898256_1]

7. Formyltetrahydrofolate deformylase (FTHFD), EC 3.5.1.10
   10-Formyltetrahydrofolate + H2O -> Formate + H+ + 5,6,7,8-Tetrahydrofolate  (cytosol)
   Genes: purU [WP_057899499_1]

8. 5 10 methylenetetrahydrofolatereductase  NADPH (MTHFR3), EC 1.5.1.20
   2 H+ + 5,10-Methylenetetrahydrofolate + Nicotinamide adenine dinucleotide phosphate - reduced -> 5-Methyltetrahydrofolate + Nicotinamide adenine dinucleotide phosphate  (cytosol)
   Genes: WP_091260871.1

Genes: WP_057898155.1, folP, purU, K3F53_RS14275, K3F53_RS05820, WP_082706123.1, folK, folD, WP_091260871.1